Organism: Amborella trichopoda

Inferred computationally, by protein orthology, from the curated rice pathway; names of forms and residue numbers follow that pathway's proteins.

Steps in order:

Step 1: geranylgeranyl diphosphate+NADPH->dihydrogeranylgeranyl-PP+NADP+
Equation: geranylgeranyl diphosphate + NADPH → dihydrogeranylgeranyl-PP + NADP+
Takes place in: plastid stroma
Catalyst: LOC110007115, oxidoreductase activity, acting on the CH-CH group of donors, NAD or NADP as acceptor (EC 1.3.1)
Where:
  geranylgeranyl diphosphate = 2-trans,6-trans,10-trans-geranylgeranyl diphosphate
Followed by: step 2

Step 2: dihydrogeranylgeranyl-PP+NADPH->tetrahydrogeranylgeranyl-PP+NADP+
Equation: NADPH + dihydrogeranylgeranyl-PP → tetrahydrogeranylgeranyl-PP + NADP+
Takes place in: plastid stroma
Catalyst: LOC110007115, oxidoreductase activity, acting on the CH-CH group of donors, NAD or NADP as acceptor (EC 1.3.1)
Followed by: step 3

Step 3: tetrahydrogeranylgeranyl-PP+NADPH->phytyl-PP+NADP+
Equation: tetrahydrogeranylgeranyl-PP + NADPH → phytyl-PP + NADP+
Takes place in: plastid stroma
Catalyst: LOC110007115, oxidoreductase activity, acting on the CH-CH group of donors, NAD or NADP as acceptor (EC 1.3.1)
Where:
  phytyl-PP = (E)-3,7,11,15-tetramethylhexadec-2-en-1-yl diphosphate

Members (1): LOC110007115

Pathway: Phytyl-PP biosynthesis
Plant Reactome R-ATR-1119602; GO: phytyl diphosphate biosynthetic process (GO:0033521)

Parent pathway: Secondary metabolism